BIRC7: predicted functional interactions
Reactome functional interaction network. Organism: Homo sapiens.

- BIRC7 has a predicted functional interaction (classifier score) with BIRC2 (0.92), BIRC8 (0.91), CASP3 (0.91), CASP7 (0.89), DIABLO (0.89), HTRA2 (0.93), UBE2D1 (0.91), XAF1 (0.89), XIAP (0.95).